DNA replication in Cellulomonas aerilata

Class: Genetic information processing. Proteins placed by automatic annotation (unreviewed entries).

Member: ribonucleoside-diphosphate reductase (EC 1.17.4.1). Genes: nrdE2 (CAE01nite_03540, A0A512D829), CAE01nite_03550 (A0A512D8N0)
  a 2'-deoxyribonucleoside 5'-diphosphate + [thioredoxin]-disulfide + H2O = a ribonucleoside 5'-diphosphate + [thioredoxin]-dithiol [RHEA:23252]
